Multi-process regulation > circadian clock system > circadian clock regulator (FIO1)
Calamus simplicifolius, MapMan bin assignment (PLAZA 5.0)

Identifier: 27.1.8
Parent bin: Multi-process regulation > circadian clock system

Genes assigned to this bin (1):
- CALSI_Maker00023410
